UMP biosynthesis via salvage pathway in Phytophthora aleatoria

Class: Pyrimidine metabolism. Proteins placed by automatic annotation (unreviewed entries).

Sub-pathway: UMP from uridine
Step 1 of 1: uridine/cytidine kinase (EC 2.7.1.48). Genes: JG688_00004098 (A0A8J5J3U5)
  cytidine + ATP = CMP + ADP + H(+) [RHEA:24674]
  uridine + ATP = UMP + ADP + H(+) [RHEA:16825]
